L-valine biosynthesis in Cyclobacterium amurskyense

Class: Amino-acid biosynthesis. Proteins placed by automatic annotation (unreviewed entries).

Sub-pathway: L-valine from pyruvate
Step 1 of 4: acetolactate synthase (EC 2.2.1.6). Genes: CA2015_2309 (A0A0H4PB99), CA2015_2308 (A0A0H4PF68)
  2 pyruvate + H(+) = (2S)-2-acetolactate + CO2 [RHEA:25249]
Step 3 of 4: dihydroxy-acid dehydratase (EC 4.2.1.9). Genes: ilvD (CA2015_2307, A0A0H4PBU4)
  (2R)-2,3-dihydroxy-3-methylbutanoate = 3-methyl-2-oxobutanoate + H2O [RHEA:24809]
  (2R,3R)-2,3-dihydroxy-3-methylpentanoate = (S)-3-methyl-2-oxopentanoate + H2O [RHEA:27694]
Step 4 of 4: branched-chain-amino-acid transaminase (EC 2.6.1.42). Genes: CA2015_0897 (A0A0H4PB31)
  L-leucine + 2-oxoglutarate = 4-methyl-2-oxopentanoate + L-glutamate [RHEA:18321]
  L-valine + 2-oxoglutarate = 3-methyl-2-oxobutanoate + L-glutamate [RHEA:24813]
  L-isoleucine + 2-oxoglutarate = (S)-3-methyl-2-oxopentanoate + L-glutamate [RHEA:24801]
Step 4 of 4: branched-chain-amino-acid transaminase (EC 2.6.1.42). Genes: CA2015_4561 (A0A0H4PZQ8)
  L-isoleucine + 2-oxoglutarate = (S)-3-methyl-2-oxopentanoate + L-glutamate [RHEA:24801]
  L-leucine + 2-oxoglutarate = 4-methyl-2-oxopentanoate + L-glutamate [RHEA:18321]
  L-valine + 2-oxoglutarate = 3-methyl-2-oxobutanoate + L-glutamate [RHEA:24813]

Not placed at a step:
Other members. Genes: CA2015_2310 (A0A0H4PTQ2)
